N-acetylneuraminate metabolism in Streptomyces genisteinicus

Class: Amino-sugar metabolism. Proteins placed by automatic annotation (unreviewed entries).

Member: N-acylneuraminate cytidylyltransferase (EC 2.7.7.43). Genes: IAG43_19670 (A0A7H0HWJ7)
  an N-acylneuraminate + CTP = a CMP-N-acyl-beta-neuraminate + diphosphate [RHEA:11344]
